A KEGG organism pathway
Organism: Sulfuricurvum kujiense (Prokaryotes > Bacteria > Campylobacterota > Sulfuricurvum)
The steps and any description are KEGG's general ones. This genome's genes are matched to them by orthology.

Reaction sequence 1 (genes listed for only part of it)
1. Acetyl-CoA => Pyruvate. 2 Reduced ferredoxin + Acetyl-CoA + CO2 + 2 H+ <=> 2 Oxidized ferredoxin + Pyruvate + CoA (R01196, EC 1.2.7.1, 1.2.7.11). Catalysed by pyruvate ferredoxin oxidoreductase alpha subunit: Sulku_2330; pyruvate ferredoxin oxidoreductase beta subunit: Sulku_2329; pyruvate ferredoxin oxidoreductase delta subunit: Sulku_2331; 2-oxoglutarate/2-oxoacid ferredoxin oxidoreductase subunit alpha: Sulku_1044, Sulku_1457; 2-oxoglutarate/2-oxoacid ferredoxin oxidoreductase subunit beta: Sulku_1045, Sulku_1456; pyruvate-ferredoxin/flavodoxin oxidoreductase: Sulku_1860. Alternatively: Pyruvate + CoA + Oxidized flavodoxin <=> Acetyl-CoA + CO2 + Reduced flavodoxin (R10866, EC 1.2.8.1). Catalysed by pyruvate-ferredoxin/flavodoxin oxidoreductase: Sulku_1860.
2. Pyruvate => Phosphoenolpyruvate. ATP + Pyruvate + H2O <=> AMP + Phosphoenolpyruvate + Orthophosphate (R00199, EC 2.7.9.2). Catalysed by pyruvate, water dikinase: Sulku_1042.
3. Phosphoenolpyruvate => Oxaloacetate. Reaction R00345. No gene is listed for this step.
- Alternative to steps 2-3: Pyruvate => Oxaloacetate. ATP + Pyruvate + HCO3- <=> ADP + Orthophosphate + Oxaloacetate (R00344, EC 6.4.1.1). Catalysed by pyruvate carboxylase subunit A: Sulku_0513; pyruvate carboxylase subunit B: Sulku_1608.
4. Oxaloacetate => (S)-Malate. (S)-Malate + NAD+ <=> Oxaloacetate + NADH + H+ (R00342, EC 1.1.1.37). Catalysed by malate dehydrogenase: Sulku_1463.
5. (S)-Malate <=> Fumarate. (S)-Malate <=> Fumarate + H2O (R01082, EC 4.2.1.2). Catalysed by fumarate hydratase, class II: Sulku_1462.
6. Fumarate <=> Succinate. Quinone + Succinate <=> Hydroquinone + Fumarate (R02164, EC 1.3.5.1). Catalysed by succinate dehydrogenase flavoprotein subunit: Sulku_1574, Sulku_0072; succinate dehydrogenase iron-sulfur subunit: Sulku_1575; succinate dehydrogenase cytochrome b subunit: Sulku_1576.
7. Succinate => Succinyl-CoA. ATP + Succinate + CoA <=> ADP + Orthophosphate + Succinyl-CoA (R00405, EC 6.2.1.5). Catalysed by succinyl-CoA synthetase alpha subunit: Sulku_1460; succinyl-CoA synthetase beta subunit: Sulku_1461.
8. Succinyl-CoA => 2-Oxoglutarate. 2 Reduced ferredoxin + Succinyl-CoA + CO2 + 2 H+ <=> 2 Oxidized ferredoxin + 2-Oxoglutarate + CoA (R01197, EC 1.2.7.11, 1.2.7.3). Catalysed by 2-oxoglutarate/2-oxoacid ferredoxin oxidoreductase subunit alpha: Sulku_1044, Sulku_1457; 2-oxoglutarate/2-oxoacid ferredoxin oxidoreductase subunit beta: Sulku_1045, Sulku_1456; 2-oxoglutarate ferredoxin oxidoreductase subunit delta: Sulku_1458; 2-oxoglutarate ferredoxin oxidoreductase subunit gamma: Sulku_1455.
9. 2-Oxoglutarate => Isocitrate. Isocitrate + NADP+ <=> 2-Oxoglutarate + CO2 + NADPH + H+ (R00267, EC 1.1.1.42). Catalysed by isocitrate dehydrogenase: Sulku_1464.
10. Isocitrate => cis-Aconitate. Isocitrate <=> cis-Aconitate + H2O (R01900, EC 4.2.1.3). Catalysed by aconitate hydratase 2 / 2-methylisocitrate dehydratase: Sulku_1185.
11. cis-Aconitate => Citrate. Citrate <=> cis-Aconitate + H2O (R01325, EC 4.2.1.3). Catalysed by aconitate hydratase 2 / 2-methylisocitrate dehydratase: Sulku_1185.
12. Citrate => (3S)-Citryl-CoA. Reaction R01322. No gene is listed for this step.
13. (3S)-Citryl-CoA => Oxaloacetate + Acetyl-CoA. Reaction R00354. No gene is listed for this step.
- Alternative to steps 12-13: Citrate => Acetyl-CoA. ATP + Citrate + CoA <=> ADP + Orthophosphate + Acetyl-CoA + Oxaloacetate (R00352, EC 2.3.3.8). Catalysed by ATP-citrate lyase alpha-subunit: Sulku_0667; ATP-citrate lyase beta-subunit: Sulku_0666.

Reaction sequence 2
1. Acetyl-CoA <=> Acetyl phosphate. Acetyl-CoA + Orthophosphate <=> CoA + Acetyl phosphate (R00230, EC 2.3.1.8). Catalysed by phosphate acetyltransferase: Sulku_1277.
2. Acetyl phosphate <=> Acetate. ATP + Acetate <=> ADP + Acetyl phosphate (R00315, EC 2.7.2.1). Catalysed by acetate kinase: Sulku_1276.

Further reactions
- Acetyl-CoA => Malonyl-CoA. ATP + Acetyl-CoA + HCO3- <=> ADP + Orthophosphate + Malonyl-CoA (R00742, EC 6.4.1.2). Catalysed by acetyl-CoA carboxylase, biotin carboxylase subunit: biotin carboxylase (Sulku_2371); acetyl-CoA carboxylase carboxyl transferase subunit alpha: Sulku_0366; acetyl-CoA carboxylase carboxyl transferase subunit beta: Sulku_1129; acetyl-CoA carboxylase biotin carboxyl carrier protein: Sulku_2372.
- CO2 => Formate. Formate + NADP+ <=> CO2 + NADPH + H+ (R00134, EC 1.17.1.10). Catalysed by formate dehydrogenase (NADP+) beta subunit: Sulku_0269.
- 10-Formyltetrahydrofolate => 5,10-Methenyltetrahydrofolate. 5,10-Methenyltetrahydrofolate + H2O <=> 10-Formyltetrahydrofolate + H+ (R01655, EC 3.5.4.9). Catalysed by methylenetetrahydrofolate dehydrogenase (NADP+) / methenyltetrahydrofolate cyclohydrolase: 5 (Sulku_1560).
- 5,10-Methenyltetrahydrofolate => 5,10-Methylenetetrahydrofolate. 5,10-Methylenetetrahydrofolate + NADP+ <=> 5,10-Methenyltetrahydrofolate + NADPH (R01220, EC 1.5.1.5). Catalysed by methylenetetrahydrofolate dehydrogenase (NADP+) / methenyltetrahydrofolate cyclohydrolase: 5.
- Acetate => Acetyl-CoA. ATP + Acetate + CoA <=> AMP + Diphosphate + Acetyl-CoA (R00235, EC 6.2.1.1). Catalysed by acetyl-CoA synthetase: Sulku_1828.

Compounds on the reference map, across all species
CO2; Pyruvate; Acetyl-CoA; 2-Oxoglutarate; Acetate; Oxaloacetate; Succinate; Glyoxylate; Formate; Phosphoenolpyruvate; Malonyl-CoA; Succinyl-CoA; Propanoyl-CoA; Tetrahydrofolate; Fumarate; 5,10-Methylenetetrahydrofolate; (S)-Malate; Citrate; 3-Oxopropanoate; Acetyl phosphate; Succinate semialdehyde; 10-Formyltetrahydrofolate; CO; HCO3-; Isocitrate; Acetoacetyl-CoA; cis-Aconitate; 5-Methyltetrahydrofolate; 5,10-Methenyltetrahydrofolate; (3S)-Citryl-CoA; (S)-Methylmalonyl-CoA; Crotonoyl-CoA; Propenoyl-CoA; 4-Hydroxybutanoic acid; (3S)-Citramalyl-CoA; 3-Hydroxypropanoate; (S)-3-Hydroxybutanoyl-CoA; (R)-Methylmalonyl-CoA; L-Malyl-CoA; 3-Hydroxypropionyl-CoA; L-erythro-3-Methylmalyl-CoA; 2-Methylfumaryl-CoA; 4-Hydroxybutyryl-CoA; 3-Methylfumaryl-CoA

Name of this pathway: Carbon fixation pathways in prokaryotes - Sulfuricurvum kujiense
KEGG pathway sku00720
Class: Metabolism > Energy metabolism

Carbon fixation is an important pathway for autotrophs living in various environments. Plants and cyanobacteria fix CO2 as organic compounds using solar energy mainly by the reductive pentose phosphate cycle (also called Calvin cycle, Calvin-Benson cycle, or Calvin-Benson-Bassham cycle). There are, at least, five additional carbon fixation pathways known to exist in autotrophic bacteria and archaea, which differ in reducing compounds, energy source, and oxygen sensitivity of enzymes. (i) The reductive citric acid cycle (Arnon-Buchanan cycle) is found in microaerophiles and anaerobes, such as green sulfur bacteria. In one complete turn of this cycle, four molecules of CO2 are fixed by the enzymes that are sensitive to oxygen, resulting in the production of one molecule of oxaloacetate, which is itself an intermediate of the cycle. (ii) The reductive acetyl-CoA pathway (Wood-Ljungdahl pathway) is found in strictly anaerobic bacteria and archaea (Proteobacteria, Planctomycetes, Spirochaetes, and Euryarchaeota), some of which are methane-forming. A bifunctional enzyme, carbon monoxide dehydrogenase/acetyl-CoA synthase, catalyzes the reactions from CO2 to CO and from CO2 to a methyl group, and then to generate acetyl-CoA. (iii) The 3-hydroxypropionate bicycle is found in some green non-sulphur bacteria of the family Chloroflexaceae. In one complete turn of this bicycle, three molecules of bicarbonate are converted into one molecule of pyruvate. In addition, this bicycle provides the secondary benefit of useful intermediates for biosynthesis: acetyl-CoA, glyoxylate, and succinyl-CoA. (iv) The hydroxypropionate-hydroxybutyrate cycle is found in aerobic Crenarchaeota, Acidianus, Metallosphaera, and Sulfolobales. Some of the intermediates and the carboxylation reactions are the same as in the 3-hydroxypropionate bicycle. One complete turn of this cycle generates two molecules of acetyl-CoA, one of which is reutilized in the the cycle and the other is removed for cell material biosynthesis. (v) The dicarboxylate-hydroxybutyrate cycle was named after its intermediates: succinate (a kind of dicarboxylate) and hydroxybutyrate. This cycle has been found only in Ignicoccus hospitals, a strictly anaerobic hyperthermophilic archaea. Recent genome study suggests that this cycle may exist in Desulfurococcales (to which Ignicoccus belongs) and Thermoproteales (a taxon close to the origin of archaea). The first half of the cycle, from acetyl-CoA to succinate-CoA, corresponds to the reductive citric acid cycle and the latter half of the cycle, from succinate-CoA to two molecules of acetyl-CoA, corresponds to the hydroxypropionate-hydroxybutyrate cycle.

Modules complete in this genome
- Reductive citrate cycle (Arnon-Buchanan cycle) (M00173)
- Phosphate acetyltransferase-acetate kinase pathway, acetyl-CoA => acetate (M00579)

Related pathways
- Carbon fixation by Calvin cycle
